Target: Tyrp1
Organism: Mus musculus (translated from human by orthology)
Identifier: P07147
Protein name: 5,6-dihydroxyindole-2-carboxylic acid oxidase

Regulation collected from pathway and interaction resources:
Gipc1 (PDZ domain-containing protein GIPC1) acts on Tyrp1 [DOMINO, HPRD, Lit-BM-17, PDZBase, SPIKE; PMID 11441007]
Tp53 (Cellular tumor antigen p53) activates Tyrp1 [SPIKE, Wang; PMID 18431400]
Signalling regulators without a cited paper, each activates Tyrp1: Mitf [Wang]
Mitf (Microphthalmia-associated transcription factor) induces transcription of Tyrp1 [ExTRI, KEGG, PAZAR, SIGNOR, TFactS, TRRUST, DoRothEA confidence A; PMID 10080955, 11237412, 11310793, 12136092, 12204775, 17457519, 19067971, 1999537, 19995375, 22371403, 8749302, 8995290]
Tbx2 (T-box transcription factor TBX2) represses transcription of Tyrp1 [ExTRI, GOA; PMID 9710594]
Tcf4 represses transcription of Tyrp1 [Pavlidis2021; PMID 11382753]
Tfeb induces transcription of Tyrp1 [TRRUST, DoRothEA confidence D; PMID 10707962]
Tp53 (Cellular tumor antigen p53) induces transcription of Tyrp1 [DoRothEA-reviews, RegNetwork, TFactS, TRED, DoRothEA confidence A; PMID 10640990]